One subsystem of EMBL GEMs Lactobacillus xiangfangensis LMG 26013, a genome-scale metabolic model of Lactobacillus xiangfangensis LMG 26013: 3 reactions and 2 genes.
The model file names no subsystems; reactions are grouped by the subsystem or pathway that their identifiers have in BiGG, VMH, KEGG or MetaCyc, so a group may be only a fragment of its pathway.

reaction | equation | compartment | EC | gene rule | PMID
6-phospho-beta-galactosidase | H2O + Lactose-6-phosphate → D-Glucose + D-Galactose 6-phosphate | cytosol | - | WP_057705976.1 | -
Galactose-6-phosphate isomerase | D-Galactose 6-phosphate ⇌ D-Tagatose 6-phosphate | cytosol | - | - | -
Galactose 1 phosphate uridylyltransferase | Alpha-D-Galactose 1-phosphate + H+ + UTP ⇌ Diphosphate + UDPgalactose | cytosol | 2.7.7.64 | WP_057705604.1 | -

Subsystem: Galactose metabolism